Organism: Cryobacterium fucosi. Proteins placed by automatic annotation (unreviewed entries).

Sub-pathway: (S)-dihydroorotate from bicarbonate
Step 1 of 3: carbamoyl-phosphate synthase (glutamine-hydrolyzing) (EC 6.3.5.5); glutaminase (EC 3.5.1.2). Genes: carA (E3T48_11645, A0A4R9B4Z7)
  hydrogencarbonate + L-glutamine + 2 ATP + H2O = carbamoyl phosphate + L-glutamate + 2 ADP + phosphate + 2 H(+) [RHEA:18633]
  L-glutamine + H2O = L-glutamate + NH4(+) [RHEA:15889]
Step 1 of 3: carbamoyl-phosphate synthase (glutamine-hydrolyzing) (EC 6.3.5.5); carbamoyl-phosphate synthase (ammonia) (EC 6.3.4.16). Genes: carB (E3T48_11650, A0A4V3IV10)
  hydrogencarbonate + L-glutamine + 2 ATP + H2O = carbamoyl phosphate + L-glutamate + 2 ADP + phosphate + 2 H(+) [RHEA:18633]
  hydrogencarbonate + NH4(+) + 2 ATP = carbamoyl phosphate + 2 ADP + phosphate + 2 H(+) [RHEA:18029]
Step 2 of 3: aspartate carbamoyltransferase (EC 2.1.3.2). Genes: pyrB (E3T48_11630, A0A4R9B424)
  carbamoyl phosphate + L-aspartate = N-carbamoyl-L-aspartate + phosphate + H(+) [RHEA:20013]
Step 3 of 3: dihydroorotase (EC 3.5.2.3). Genes: pyrC (E3T48_11635, A0A4R9B4X1)
  (S)-dihydroorotate + H2O = N-carbamoyl-L-aspartate + H(+) [RHEA:24296]

Sub-pathway: orotate from (S)-dihydroorotate (quinone route)
Step 1 of 1: dihydroorotate dehydrogenase (quinone) (EC 1.3.5.2). Genes: pyrD (E3T48_03150, A0A4V3IVY2)
  (S)-dihydroorotate + a quinone = orotate + a quinol [RHEA:30187]

Sub-pathway: UMP from orotate
Step 1 of 2: orotate phosphoribosyltransferase (EC 2.4.2.10). Genes: pyrE (E3T48_14405, A0A4R9AZB2)
  orotidine 5'-phosphate + diphosphate = orotate + 5-phospho-alpha-D-ribose 1-diphosphate [RHEA:10380]
Step 2 of 2: orotidine-5'-phosphate decarboxylase (EC 4.1.1.23). Genes: pyrF (E3T48_11655, A0A4R9B432)
  orotidine 5'-phosphate + H(+) = UMP + CO2 [RHEA:11596]

Not placed at a step:
Member. Genes: pyrD (E3T48_16155, A0A4R9AVU7)
  (S)-dihydroorotate + A = orotate + AH2 [RHEA:18073]

Pathway: UMP biosynthesis via de novo pathway (pyrimidine metabolism) in Cryobacterium fucosi.
